Organism: Janthinobacterium agaricidamnosum NBRC 102515 = DSM 9628. Proteins placed by automatic annotation (unreviewed entries).

Member: phosphoenolpyruvate carboxykinase (GTP) (EC 4.1.1.32). Genes: pckG (GJA_130, W0UYS4)
  oxaloacetate + GTP = phosphoenolpyruvate + GDP + CO2 [RHEA:10388]
Member: pyruvate, water dikinase (EC 2.7.9.2). Genes: ppsA (GJA_2782, W0V7U0)
  pyruvate + ATP + H2O = phosphoenolpyruvate + AMP + phosphate + 2 H(+) [RHEA:11364]
Member: glucose-6-phosphate isomerase (EC 5.3.1.9). Genes: GPI (GJA_1288, W0V269)
  alpha-D-glucose 6-phosphate = beta-D-fructose 6-phosphate [RHEA:11816]
Member: triose-phosphate isomerase (EC 5.3.1.1). Genes: tpiA (GJA_3351, W0V8S2)
  D-glyceraldehyde 3-phosphate = dihydroxyacetone phosphate [RHEA:18585]

Pathway: gluconeogenesis (carbohydrate biosynthesis) in Janthinobacterium agaricidamnosum NBRC 102515 = DSM 9628.
